L-isoleucine biosynthesis in Coleophoma cylindrospora

Class: Amino-acid biosynthesis. Proteins placed by automatic annotation (unreviewed entries).

Sub-pathway: 2-oxobutanoate from L-threonine
Step 1 of 1: threonine ammonia-lyase (EC 4.3.1.19). Genes: BP6252_03625 (A0A3D8S873)
  L-threonine = 2-oxobutanoate + NH4(+) [RHEA:22108]

Sub-pathway: L-isoleucine from 2-oxobutanoate
Step 1 of 4: acetolactate synthase (EC 2.2.1.6). Genes: BP6252_01123 (A0A3D8SSD8)
  2 pyruvate + H(+) = (2S)-2-acetolactate + CO2 [RHEA:25249]
Step 2 of 4: ketol-acid reductoisomerase (NADP(+)) (EC 1.1.1.86); ketol-acid reductoisomerase [NAD(P)(+)] (EC 1.1.1.383). Genes: BP6252_12300 (A0A3D8QGP7)
  (2R)-2,3-dihydroxy-3-methylbutanoate + NADP(+) = (2S)-2-acetolactate + NADPH + H(+) [RHEA:22068]
  (2R,3R)-2,3-dihydroxy-3-methylpentanoate + NADP(+) = (S)-2-ethyl-2-hydroxy-3-oxobutanoate + NADPH + H(+) [RHEA:13493]
Step 3 of 4: dihydroxy-acid dehydratase (EC 4.2.1.9). Genes: BP6252_12687 (A0A3D8QD65), BP6252_00688 (A0A3D8SQR2)
  (2R)-2,3-dihydroxy-3-methylbutanoate = 3-methyl-2-oxobutanoate + H2O [RHEA:24809]
  (2R,3R)-2,3-dihydroxy-3-methylpentanoate = (S)-3-methyl-2-oxopentanoate + H2O [RHEA:27694]
Step 3 of 4: dihydroxy-acid dehydratase (EC 4.2.1.9). Genes: BP6252_06641 (A0A3D8RN66)
  (2R,3R)-2,3-dihydroxy-3-methylpentanoate = (S)-3-methyl-2-oxopentanoate + H2O [RHEA:27694]
  (2R)-2,3-dihydroxy-3-methylbutanoate = 3-methyl-2-oxobutanoate + H2O [RHEA:24809]

Not placed at a step:
Other members. Genes: BP6252_12172 (A0A3D8QG81)
